Prephenate biosynthesis in Streptomyces sviceus ATCC 29083

Class: Metabolic intermediate biosynthesis. Proteins placed by automatic annotation (unreviewed entries).

Sub-pathway: prephenate from chorismate
Step 1 of 1: chorismate mutase (EC 5.4.99.5). Genes: SSEG_03911 (B5HWX6)
  chorismate = prephenate [RHEA:13897]
